# Quorum sensing - Methylorubrum zatmanii
KEGG pathway mza02024
Organism: Methylorubrum zatmanii (Prokaryotes > Bacteria > Alphaproteobacteria > Methylorubrum)
Derived from the reference map by orthology, which does not show that the pathway is active here.
Class: Cellular Processes > Cellular community - prokaryotes

[Interactions and regulation (reference wiring, genes placed by orthology)]
- B2G69_04550 [bjaI] is linked to B2G69_04555 [bjaR1] via N-(4-Coumaroyl)-L-homoserine lactone.
- B2G69_04555 [bjaR1] induces expression of B2G69_04550 [bjaI].
- B2G69_02900 [crp]/B2G69_09620 [crp] induces expression of B2G69_12165 [zur].

[Genes]
- B2G69_21685: RNA-binding protein Hfq [K03666]
- B2G69_05310: anthranilate synthase component I [K01657; EC 4.1.3.27]
- B2G69_05320: aminodeoxychorismate/anthranilate synthase component II [K01658; EC 4.1.3.27]
- B2G69_18270: glycosyl transferase [K18101; EC 2.4.1.-]
- B2G69_24065: rhamnosyltransferase [K12990; EC 2.4.1.-]
- B2G69_17440: 3-deoxy-7-phosphoheptulonate synthase class II [K01626; EC 2.5.1.54]
- B2G69_20890: phenazine biosynthesis protein PhzF [K06998; EC 5.3.3.17]
- B2G69_08570: DNA-binding response regulator [K07667]
- B2G69_04550: autoinducer synthase [K18096; EC 2.3.1.228, 2.3.1.229, 2.3.1.-]
- B2G69_04555: autoinducer-binding protein [K18098]
- B2G69_06595: ethanolamine utilization protein EutN [K01999]
- B2G69_12220: branched chain amino acid ABC transporter substrate-binding protein [K01999]
- B2G69_13745: ABC transporter substrate-binding protein [K01999]
- B2G69_20105: branched chain amino acid ABC transporter substrate-binding protein [K01999]
- B2G69_24390: ABC transporter substrate-binding protein [K01999]
- B2G69_25425: ABC transporter permease [K01999]
- B2G69_06590: branched-chain amino acid ABC transporter permease [K01997]
- B2G69_13740: branched-chain amino acid ABC transporter permease [K01997]
- B2G69_24395: branched-chain amino acid ABC transporter permease [K01997]
- B2G69_25415: branched-chain amino acid ABC transporter permease [K01997]
- B2G69_06585: ABC transporter [K01995]
- B2G69_13735: branched-chain amino acid ABC transporter permease [K01998]
- B2G69_24400: ABC transporter [K01995]
- B2G69_25420: branched-chain amino acid ABC transporter permease [K01998]
- B2G69_13730: ABC transporter ATP-binding protein [K01995]
- B2G69_25410: ABC transporter ATP-binding protein [K01995]
- B2G69_13725: ABC transporter ATP-binding protein [K01996]
- livF (B2G69_24405): ABC transporter ATP-binding protein [K01996]
- B2G69_25430: ABC transporter ATP-binding protein [K01996]
- B2G69_00170: long-chain fatty acid--CoA ligase [K01897; EC 6.2.1.3]
- B2G69_16235: AMP-dependent synthetase [K01897; EC 6.2.1.3]
- B2G69_08410: two-component system response regulator [K13815]
- B2G69_25505: two-component system response regulator [K13815]
- B2G69_02900: cyclic nucleotide-binding protein [K10914]
- B2G69_09620: cyclic nucleotide-binding protein [K10914]
- B2G69_12165: molybdate ABC transporter substrate-binding protein [K09823]
- B2G69_23415: riboflavin biosynthesis protein RibD [K11752; EC 3.5.4.26, 1.1.1.193]
- B2G69_01720: hypothetical protein [K09936]
- B2G69_03010: hypothetical protein [K09936]
- B2G69_04670: hypothetical protein [K09936]
- B2G69_07475: hypothetical protein [K09936]
- B2G69_14590: hypothetical protein [K09936]
- B2G69_23760: hypothetical protein [K09936]
- B2G69_25925: hypothetical protein [K09936]
- B2G69_20045: RND transporter [K18139]
- B2G69_03290: ABC transporter substrate-binding protein [K15580]
- B2G69_03295: ABC transporter [K15581]
- B2G69_03300: peptide ABC transporter permease [K15582]
- B2G69_13690: ABC transporter substrate-binding protein [K02035]
- B2G69_00590: peptide ABC transporter permease [K02033]
- B2G69_13695: ABC transporter permease [K02033]
- B2G69_00585: peptide ABC transporter permease [K02034]
- B2G69_13700: ABC transporter permease [K02034]
- B2G69_00580: glutathione ABC transporter ATP-binding protein [K02031]
- dppD (B2G69_13710): ABC transporter ATP-binding protein [K02031]
- B2G69_13705: dipeptide/oligopeptide/nickel ABC transporter ATP-binding protein [K02032]
- B2G69_19365: membrane protein insertase YidC [K03217]
- B2G69_03085: protein translocase subunit SecD [K12257]
- B2G69_01890: preprotein translocase subunit SecE [K03073]
- B2G69_05280: preprotein translocase subunit SecG [K03075]
- B2G69_18520: preprotein translocase subunit SecY [K03076]
- B2G69_03090: preprotein translocase subunit YajC [K03210]
- B2G69_15035: preprotein translocase subunit SecA [K03070; EC 7.4.2.8]
- B2G69_19610: prepilin peptidase [K03070; EC 7.4.2.8]
- B2G69_21155: signal recognition particle-docking protein FtsY [K03110]
- B2G69_15435: protein-export chaperone SecB [K03071]
- B2G69_10020: signal recognition particle protein [K03106; EC 3.6.5.4]
